AGORA2 Bacillus sonorensis L12: Nucleotide interconversion
Organism: Bacillus sonorensis L12
75 reactions and 51 genes.

1. 2,3-Cyclic UMP 3-nucleotidohydrolase (23PDE2), EC 3.1.4.16
   2,3-cyclic UMP(1-) + H2O => 3-UMP(2-) + H+  (cytosol)
   Genes: g.31657.CDS.4164

2. 2,3-Cyclic CMP 3-nucleotidohydrolase (23PDE4), EC 3.1.4.16
   2,3-Cyclic CMP + H2O => 3-cmp + H+  (cytosol)
   Genes: g.31657.CDS.4164

3. 2,3-Cyclic AMP 3-nucleotidohydrolase (23PDE7), EC 3.1.4.16
   2,3-Cyclic AMP + H2O => 3-AMP(2-) + H+  (cytosol)
   Genes: g.31657.CDS.4164

4. 2,3-Cyclic GMP 3-nucleotidohydrolase (23PDE9), EC 3.1.4.16
   2,3-Cyclic GMP + H2O => 3-GMP + H+  (cytosol)
   Genes: g.31657.CDS.4164

5. deoxycytidine kinase (ADAD), EC 2.7.1.74
   ATP + Deoxycytidine <=> ADP + dCMP + H+  (cytosol)

6. Cytidylate Kinase (dCMP) (CYTK2), EC 2.7.4.13, 2.7.4.14, 2.7.4.25
   ATP + dCMP <=> ADP + dCDP  (cytosol)
   Genes: g.31657.CDS.873

7. adenylate kinase (dCTP) (ADK8)
   AMP + dCTP <=> ADP + dCDP  (cytosol)
   Genes: 1274524.3.4755_17.peg

8. Nucleoside-Diphosphate Kinase (ATP:dCDP) (NDPK7), EC 2.7.4.6
   ATP + dCDP <=> ADP + dCTP  (cytosol)
   Genes: g.31657.CDS.436

9. Adenylate Kinase (ADK1), EC 2.7.4.3
   AMP + ATP <=> 2 ADP  (cytosol)
   Genes: 1274524.3.4755_17.peg

10. Adentylate Kinase (GTP) (ADK3), EC 2.7.4.10, 2.7.4.4
   AMP + GTP <=> ADP + GDP  (cytosol)
   Genes: 1274524.3.4755_17.peg

11. ADPribose Diphosphatase (ADPRDP), EC 3.6.1.13
   ADPribose + H2O => AMP + 2 H+ + alpha-D-Ribose 5-phosphate  (cytosol)
   Genes: g.31657.CDS.237

12. Adenylyl-Selenate Kinase (ADSELK), EC 2.7.1.25
   Adenylylselenate + ATP => 3-Phosphoadenylylselenate + ADP + H+  (cytosol)
   Genes: 1274524.3.peg.1240 or 1274524.3.peg.2424

13. 3, 5-Bisphosphate Nucleotidase (BPNT), EC 3.1.3.7, 3.1.3.97
   H2O + adenosine 3,5-bismonophosphate(4-) => AMP + phosphate  (cytosol)

14. ATPcytidine 5-Phosphotransferase (CYTDK1), EC 2.7.1.213, 2.7.1.48
   ATP + Cytidine => ADP + CMP + H+  (cytosol)
   Genes: g.31657.CDS.2782

15. cytidine kinase (GTP) (CYTDK2), EC 2.7.1.213, 2.7.1.48
   Cytidine + GTP => CMP + GDP + H+  (cytosol)
   Genes: g.31657.CDS.2782

16. Cytidylate Kinase (CMP) (CYTK1), EC 2.7.4.14, 2.7.4.25
   ATP + CMP <=> ADP + CDP  (cytosol)
   Genes: g.31657.CDS.873

17. adenylate kinase (CTP) (ADK5)
   AMP + CTP <=> ADP + CDP  (cytosol)
   Genes: 1274524.3.4755_17.peg

18. Nucleoside-Diphosphate Kinase (ATP:CDP) (NDPK3), EC 2.7.4.6
   ATP + CDP <=> ADP + CTP  (cytosol)
   Genes: g.31657.CDS.436

19. ribonucleoside-triphosphate reductase (CTP) (RNTR3), EC 1.17.4.2
   CTP + Reduced thioredoxin => dCTP + H2O + Oxidized thioredoxin  (cytosol)
   Genes: g.31657.CDS.3622

20. Ribonucleoside-Diphosphate Reductase (CDP) (RNDR3), EC 1.17.4.1
   CDP + Reduced thioredoxin => dCDP + H2O + Oxidized thioredoxin  (cytosol)
   Genes: (g.31657.CDS.4947 or g.31657.CDS.4205 or g.31657.CDS.1397) and (g.31657.CDS.1084 or g.31657.CDS.4634) and (g.31657.CDS.5013 or g.31657.CDS.4992 or g.31657.CDS.923 or g.31657.CDS.4495)

21. Deoxyuridine Kinase (ATP:Deoxyuridine) (DURIK1), EC 2.7.1.145, 2.7.1.21
   ATP + Deoxyuridine => ADP + dUMP + H+  (cytosol)
   Genes: g.31657.CDS.3126

22. Thymidylate Synthase (TMDS), EC 2.1.1.45
   dUMP + 5,10-Methylenetetrahydrofolate => 7,8-Dihydrofolate + dTMP  (cytosol)
   Genes: 1274524.3.1089_20.peg or 1274524.3.4919_20.peg

23. DTMP Kinase (DTMPK), EC 2.7.4.12, 2.7.4.13, 2.7.4.9
   ATP + dTMP => ADP + dTDP  (cytosol)
   Genes: g.31657.CDS.3990 or g.31657.CDS.4182

24. adenylate kinase (dTTP) (ADK10)
   AMP + dTTP <=> ADP + dTDP  (cytosol)
   Genes: 1274524.3.4755_17.peg

25. Nucleoside-Diphosphate Kinase (ATP:dTDP) (NDPK4), EC 2.7.4.6
   ATP + dTDP <=> ADP + dTTP  (cytosol)
   Genes: g.31657.CDS.436

26. ATP:dUMP Phosphotransferase (URIDK3), EC 3.2.1.18
   ATP + dUMP <=> ADP + dUDP  (cytosol)
   Genes: g.31657.CDS.2346 or g.31657.CDS.2447

27. adenylate kinase (dUTP) (ADK11)
   AMP + dUTP <=> ADP + dUDP  (cytosol)
   Genes: 1274524.3.4755_17.peg

28. Nucleoside-Diphosphate Kinase (ATP:dUDP) (NDPK6), EC 2.7.4.6
   ATP + dUDP <=> ADP + dUTP  (cytosol)
   Genes: g.31657.CDS.436

29. Deoxyuridine Phosphorylase (DURIPP), EC 2.4.2.1, 2.4.2.2, 2.4.2.3, 2.4.2.4
   Deoxyuridine + phosphate <=> 2-Deoxy-D-ribose 1-phosphate + uracil  (cytosol)
   Genes: (g.31657.CDS.196 or g.31657.CDS.4488 or g.31657.CDS.241) or g.31657.CDS.4328

30. Inosine hydrolase (INSH), EC 3.2.2.8
   H2O + Inosine => Hypoxanthine + D-ribose  (cytosol)
   Genes: g.31657.CDS.1326

31. Nucleoside-Diphosphate Kinase (ATP:GDP) (NDPK1), EC 2.7.4.6
   ATP + GDP <=> ADP + GTP  (cytosol)
   Genes: g.31657.CDS.436

32. Nucleoside-Diphosphate Kinase (ATP:UDP) (NDPK2), EC 2.7.4.6
   ATP + UDP <=> ADP + UTP  (cytosol)
   Genes: 1274524.3.403_16.peg

33. CTP Synthase (NH3) (CTPS1), EC 6.3.4.2
   ATP + Ammonium + UTP => ADP + CTP + 2 H+ + phosphate  (cytosol)
   Genes: g.31657.CDS.3332 or g.31657.CDS.1932

34. UTPcytidine 5-phosphotransferase (CYTDK4), EC 2.7.1.48
   Cytidine + UTP => CMP + H+ + UDP  (cytosol)
   Genes: g.31657.CDS.2782

35. ribonucleoside-triphosphate reductase (UTP) (RNTR4), EC 1.17.4.2
   Reduced thioredoxin + UTP => dUTP + H2O + Oxidized thioredoxin  (cytosol)
   Genes: g.31657.CDS.3622

36. Uridine triphosphate:AMP phosphotransferase (UTPATPT), EC 2.7.4.10
   AMP + UTP <=> ADP + UDP  (cytosol)
   Genes: 1274524.3.4755_17.peg

37. 5-Nucleotidase (AMP) (NTD7), EC 3.1.3.5
   AMP + H2O => Adenosine + phosphate  (cytosol)
   Genes: g.31657.CDS.714 or g.31657.CDS.4164

38. Adenosine Kinase (ADNK1), EC 2.7.1.20, 2.7.1.74
   Adenosine + ATP => ADP + AMP + H+  (cytosol)
   Genes: g.31657.CDS.2848

39. Purine-Nucleoside Phosphorylase (Adenosine) (PUNP1), EC 2.4.2.1
   Adenosine + phosphate <=> Adenine + alpha-D-Ribose 1-phosphate  (cytosol)
   Genes: g.31657.CDS.4488 or g.31657.CDS.241 or g.31657.CDS.196

40. adenine deaminase (ADD), EC 3.5.4.2
   Adenine + H2O + H+ => Hypoxanthine + Ammonium  (cytosol)
   Genes: g.31657.CDS.1638 or g.31657.CDS.2537

41. Purine-Nucleoside Phosphorylase (Xanthosine) (PUNP7), EC 2.4.2.-, 2.4.2.1
   phosphate + xanthosine <=> alpha-D-Ribose 1-phosphate + Xanthine  (cytosol)
   Genes: g.31657.CDS.196 or g.31657.CDS.4488 or g.31657.CDS.241

42. Ribonucleoside-Diphosphate Reductase (ADP) (RNDR1), EC 1.17.4.1
   ADP + Reduced thioredoxin => dADP + H2O + Oxidized thioredoxin  (cytosol)
   Genes: (g.31657.CDS.4205 or g.31657.CDS.4947 or g.31657.CDS.1397) and (g.31657.CDS.1084 or g.31657.CDS.4634) and (g.31657.CDS.4495 or g.31657.CDS.923 or g.31657.CDS.4992 or g.31657.CDS.5013)

43. adenylate kinase (dATP) (ADK7)
   AMP + dATP <=> ADP + dADP  (cytosol)
   Genes: 1274524.3.4755_17.peg

44. guanylate kinase (GMPdATP) (GK2), EC 2.7.4.8
   dATP + GMP <=> dADP + GDP  (cytosol)
   Genes: g.31657.CDS.2447

45. Nucleoside-Diphosphate Kinase (ATP:dADP) (NDPK8), EC 2.7.4.6
   ATP + dADP <=> ADP + dATP  (cytosol)
   Genes: g.31657.CDS.436

46. ATP:AMP Phosphotransferase Ec:2.7.4.11 (r0345)
   ATP + dAMP(2-) <=> ADP + dADP  (cytosol)
   Genes: g.31657.CDS.4282

47. Ribonucleoside-Diphosphate Reductase (GDP) (RNDR2), EC 1.17.4.1
   GDP + Reduced thioredoxin => dGDP + H2O + Oxidized thioredoxin  (cytosol)
   Genes: (g.31657.CDS.4205 or g.31657.CDS.4947 or g.31657.CDS.1397) and (g.31657.CDS.4992 or g.31657.CDS.5013 or g.31657.CDS.4495 or g.31657.CDS.923) and (g.31657.CDS.4634 or g.31657.CDS.1084)

48. adenylate kinase (dGTP) (ADK9)
   AMP + dGTP <=> ADP + dGDP  (cytosol)
   Genes: 1274524.3.4755_17.peg

49. Deoxyguanylate Kinase (dGMP:ATP) (DGK1), EC 2.7.4.12, 2.7.4.13, 2.7.4.8
   ATP + dGMP <=> ADP + dGDP  (cytosol)
   Genes: g.31657.CDS.2447 or g.31657.CDS.2447

50. Nucleoside-Diphosphate Kinase (ATP:dGDP) (NDPK5), EC 2.7.4.6
   ATP + dGDP <=> ADP + dGTP  (cytosol)
   Genes: g.31657.CDS.436

51. Nucleoside triphosphate tripolyhydrolase (NTPTP1), EC 3.1.5.1
   dGTP + H2O => Deoxyguanosine + triphosphate(5-)  (cytosol)
   Genes: g.31657.CDS.2954

52. ATP:Deoxyguanosine 5-Phosphotransferase (r0456), EC 2.7.1.113
   ATP + Deoxyguanosine => ADP + dGMP + H+  (cytosol)
   Genes: ((g.31657.CDS.4821 or g.31657.CDS.4702) and (g.31657.CDS.4821 or g.31657.CDS.4702)) or (g.31657.CDS.4702 or g.31657.CDS.4821)

53. 5-Nucleotidase (dGMP) (NTD8), EC 3.1.3.5, 3.1.3.89
   dGMP + H2O => Deoxyguanosine + phosphate  (cytosol)
   Genes: g.31657.CDS.714 or g.31657.CDS.4164

54. adenylate kinase (Inorganic triphosphate) (ADK2), EC 2.7.4.3
   AMP + triphosphate(5-) <=> ADP + Diphosphate  (cytosol)
   Genes: g.31657.CDS.4282

55. Ribonucleoside-Diphosphate Reductase (UDP) (RNDR4), EC 1.17.4.1
   Reduced thioredoxin + UDP => dUDP + H2O + Oxidized thioredoxin  (cytosol)
   Genes: (g.31657.CDS.4947 or g.31657.CDS.4205 or g.31657.CDS.1397) and (g.31657.CDS.4495 or g.31657.CDS.923 or g.31657.CDS.4992 or g.31657.CDS.5013) and (g.31657.CDS.4634 or g.31657.CDS.1084)

56. ribonucleoside-triphosphate reductase (ATP) (RNTR1), EC 1.17.4.2
   ATP + Reduced thioredoxin => dATP + H2O + Oxidized thioredoxin  (cytosol)
   Genes: g.31657.CDS.3622

57. ribonucleoside-triphosphate reductase (GTP) (RNTR2), EC 1.17.4.2
   GTP + Reduced thioredoxin => dGTP + H2O + Oxidized thioredoxin  (cytosol)
   Genes: g.31657.CDS.3622

58. Sulfate Adenylyltransferase (SADT), EC 2.7.7.4
   ATP + H+ + sulfate => 5-adenylyl sulfate(2-) + Diphosphate  (cytosol)
   Genes: 1274524.3.915_4.peg or 1274524.3.917_11.peg

59. Adenylyl-Sulfate Kinase (ADSK), EC 2.7.1.25
   5-adenylyl sulfate(2-) + ATP => ADP + H+ + Phosphoadenosine phosphosulfate  (cytosol)
   Genes: 1274524.3.1240.peg or 1274524.3.2424.peg

60. Thymidine Kinase (ATP:Thymidine) (TMDK1), EC 2.7.1.145, 2.7.1.21
   ATP + Thymidine => ADP + dTMP + H+  (cytosol)
   Genes: g.31657.CDS.3126

61. UMP Kinase (UMPK), EC 2.7.4.14, 2.7.4.22, 2.7.4.4
   ATP + UMP <=> ADP + UDP  (cytosol)
   Genes: 1274524.3.peg.2335

62. Adenylosuccinate Synthase (ADSS), EC 6.3.4.4
   L-aspartate + GTP + IMP => N6-(1,2-Dicarboxyethyl)-AMP + GDP + 2 H+ + phosphate  (cytosol)
   Genes: 1274524.3.4171.peg

63. ITPcytidine 5-phosphotransferase (CYTDK3), EC 2.7.4.14
   Cytidine + ITP(3-) => CMP + H+ + IDP(3-)  (cytosol)
   Genes: g.31657.CDS.873

64. Nucleoside-Diphosphate Kinase (ATP:IDP) (NDPK9), EC 2.7.4.6
   ATP + IDP(3-) <=> ADP + ITP(3-)  (cytosol)
   Genes: g.31657.CDS.436

65. Deoxyadenosine Kinase (DADNK), EC 2.7.1.145, 2.7.1.74, 2.7.1.76
   ATP + 2-deoxyadenosine => ADP + dAMP(2-) + H+  (cytosol)
   Genes: (g.31657.CDS.4821 or g.31657.CDS.4702) and (g.31657.CDS.4702 or g.31657.CDS.4821)

66. 5-Nucleotidase (dAMP) (NTD6), EC 3.1.3.5, 3.1.3.89
   dAMP(2-) + H2O => 2-deoxyadenosine + phosphate  (cytosol)
   Genes: g.31657.CDS.4164 or g.31657.CDS.714

67. Guanylate Kinase (GMP:ATP) (GK1), EC 2.7.4.8
   ATP + GMP <=> ADP + GDP  (cytosol)
   Genes: g.31657.CDS.2447 or g.31657.CDS.2447

68. GMP Reductase (GMPR), EC 1.7.1.7
   GMP + 2 H+ + NADPH => IMP + NADP+ + Ammonium  (cytosol)
   Genes: 1274524.3.851.peg

69. IMP Dehydrogenase (IMPD), EC 1.1.1.205
   H2O + IMP + NAD+ => H+ + NADH + Xanthosine 5-phosphate  (cytosol)
   Genes: 1274524.3.1413_19.peg

70. GMP Synthase (GMPS2), EC 6.3.5.2
   ATP + L-glutamine + H2O + Xanthosine 5-phosphate => AMP + L-glutamate + GMP + 2 H+ + Diphosphate  (cytosol)
   Genes: 1274524.3.4857_17.peg

71. 5-Nucleotidase (GMP) (NTD9), EC 3.1.3.5
   GMP + H2O => Guanosine + phosphate  (cytosol)
   Genes: g.31657.CDS.714 or g.31657.CDS.4164

72. Guanosine ribohydrolase (GNNUC), EC 3.2.2.1
   Guanosine + H2O => Guanine + D-ribose  (cytosol)
   Genes: g.31657.CDS.1326

73. Guanosine Aminohydrolase (r1384), EC 3.5.4.15
   Guanosine + H2O + H+ <=> Ammonium + xanthosine  (cytosol)
   Genes: g.31657.CDS.3837

74. Xanthosine hydrolase (XTSNH), EC 3.2.2.8
   H2O + xanthosine => D-ribose + Xanthine  (cytosol)
   Genes: g.31657.CDS.1326

75. 5-Nucleotidase (XMP) (NTD10), EC 3.1.3.5
   H2O + Xanthosine 5-phosphate => phosphate + xanthosine  (cytosol)
   Genes: g.31657.CDS.714 or g.31657.CDS.4164

Genes: g.31657.CDS.4164, g.31657.CDS.1638, g.31657.CDS.2537, 1274524.3.4755_17.peg, g.31657.CDS.4282, g.31657.CDS.2848, g.31657.CDS.237, 1274524.3.peg.1240, 1274524.3.peg.2424, 1274524.3.1240.peg, 1274524.3.2424.peg, 1274524.3.4171.peg, g.31657.CDS.3332, g.31657.CDS.1932, g.31657.CDS.2782, g.31657.CDS.873, g.31657.CDS.4821, g.31657.CDS.4702, g.31657.CDS.2447, g.31657.CDS.3990, g.31657.CDS.4182, g.31657.CDS.3126, g.31657.CDS.196, g.31657.CDS.4488, g.31657.CDS.241, g.31657.CDS.4328, 1274524.3.851.peg, 1274524.3.4857_17.peg, g.31657.CDS.1326, 1274524.3.1413_19.peg, g.31657.CDS.436, 1274524.3.403_16.peg, g.31657.CDS.714, g.31657.CDS.2954, g.31657.CDS.4205, g.31657.CDS.4947, g.31657.CDS.1397, g.31657.CDS.1084, g.31657.CDS.4634, g.31657.CDS.4495, g.31657.CDS.923, g.31657.CDS.4992, g.31657.CDS.5013, g.31657.CDS.3622, 1274524.3.915_4.peg, 1274524.3.917_11.peg, 1274524.3.1089_20.peg, 1274524.3.4919_20.peg, 1274524.3.peg.2335, g.31657.CDS.2346, g.31657.CDS.3837